# Multi-process regulation > RAM (Regulation of Ace2 and Morphogenesis) signalling > protein kinase component (NDR)

Organism: Acer truncatum
Source: MapMan bin assignment (PLAZA 5.0)

Genes assigned to this bin (4):
Atru.chr5.1733, Atru.chr4.2047, Atru.chr7.1925, Atru.chr7.1639

Identifier: 27.12.1
Parent bin: Multi-process regulation > RAM (Regulation of Ace2 and Morphogenesis) signalling
